One subsystem of 38626 (GEMsforTrophicLevels), a genome-scale metabolic model of Phascolarctos cinereus: 21 reactions and 23 genes.

reaction | equation | compartment | EC | gene rule | PMID
HMR_3480 | AMP + phytanoyl-CoA + PPi ⇌ ATP + CoA + phytanic acid | cytosol | 6.2.1.24 | SLC27A2 | 11356164
HMR_3482 | AMP + phytanoyl-CoA + PPi ⇌ ATP + CoA + phytanic acid | peroxisome | 6.2.1.24 | SLC27A2 | 11356164, 10198260
HMR_3484 | AKG + O2 + phytanoyl-CoA → 2-hydroxyphytanoyl-CoA + CO2 + succinate | peroxisome | 1.14.11.18 | PHYH | 8954107, 16186124, 11555634
HMR_3486 | 2-hydroxyphytanoyl-CoA → 2(S)-pristanal + formyl-CoA | peroxisome | 4.1.-.- | HACL1 | 10468558, 9166898
HMR_3488 | 2(S)-pristanal + H2O + NAD+ → (2R,6S,10S)-pristanate + 2 H+ + NADH | peroxisome | 1.14.11.18 | PHYH | 9662422, 11356164
HMR_3489 | (2R,6S,10S)-pristanate + ATP + CoA ⇌ (2S)-pristanoyl-CoA + AMP + PPi | peroxisome | 6.2.1.3 | SLC27A2 or ACSL4 or LOC110197435 or ACSL3 or LOC110197491 or ACSBG1 or ENSPCIG00000024095 or LOC110208356 or ACSL1 or ACSL5 | 11356164
Alpha-Methylacyl Coenzyme A Racemase | (2R)-pristanoyl-CoA ⇌ (2S)-pristanoyl-CoA | peroxisome | 5.1.99.4 | AMACR | 11060344, 11060359, 7649182
HMR_3498 | (2S)-pristanoyl-CoA + O2 → H2O2 + trans-2,3-dehydropristanoyl-CoA | peroxisome | 1.3.3.6 | ACOX1 or ACOX3 | 11356164, 9271077, 8387517, 8943006, 15599942
HMR_3501 | H2O + trans-2,3-dehydropristanoyl-CoA → 3-hydroxypristanoyl-CoA | peroxisome | 4.2.1.17 | ECI2 and HADHA and ECI1 and EHHADH | 11060359, 16385454, 8902629, 9089413
HMR_3503 | 3-hydroxypristanoyl-CoA + NAD+ → 3-ketopristanoyl-CoA + H+ + NADH | peroxisome | 1.1.1.35, 1.1.1.211 | ACAA1 and HSD17B4 and EHHADH | 11060359, 16385454, 8902629, 9089413
4, 8, 12-Trimethyltridecanoyl Coenzyme A:Propanoyl Coenzyme A C2-4, 8, 12-Trimethyltridecanoyltransferase | 3-ketopristanoyl-CoA + CoA → 4,8,12-trimethyltridecanoyl-CoA + propanoyl-CoA | peroxisome | 2.3.1.154 | (ENSPCIG00000032867 or ENSPCIG00000033330) and ACAA1 | 10706581, 16685654
HMR_3506 | 4,8,12-trimethyltridecanoyl-CoA + O2 → (4R,8R,12R)-trimethyl-(2E)-tridecenoyl-CoA + H2O2 | peroxisome | 1.3.3.6 | ACOX1 or ACOX3 | 11356164, 9271077, 9469587
HMR_3508 | (4R,8R,12R)-trimethyl-(2E)-tridecenoyl-CoA + H2O → 3(R)-hydroxy-(4R,8R,12R)-trimethyl-tridecanoyl-CoA | peroxisome | 4.2.1.17 | ECI2 and HADHA and ECI1 and EHHADH | 11060359
HMR_3509 | 3(R)-hydroxy-(4R,8R,12R)-trimethyl-tridecanoyl-CoA + NAD+ → 3-oxo-(4R,8R,12R)-trimethyl-tridecanoyl-CoA + H+ + NADH | peroxisome | 1.1.1.35, 1.1.1.211 | ACAA1 and HSD17B4 and EHHADH | 11060359
HMR_3510 | 3-oxo-(4R,8R,12R)-trimethyl-tridecanoyl-CoA + CoA → (2R,6R,10R)-trimethyl-hendecanoyl-CoA + acetyl-CoA | peroxisome | 2.3.1.16 | (ENSPCIG00000032867 or ENSPCIG00000033330) and ACAA1 | 11060359
HMR_3511 | (2R,6R,10R)-trimethyl-hendecanoyl-CoA → (2S,6R,10R)-trimethyl-hendecanoyl-CoA | peroxisome | 5.1.99.4 | AMACR | 11060359
HMR_3512 | (2S,6R,10R)-trimethyl-hendecanoyl-CoA + O2 → (2S,6R,10R)-trimethyl-(2E)-hendecenoyl-CoA + H2O2 | peroxisome | 1.3.3.6 | ACOX1 or ACOX3 | 11356164, 9271077
HMR_3513 | (2S,6R,10R)-trimethyl-(2E)-hendecenoyl-CoA + H2O → 3(R)-hydroxy-(2S,6R,10)-trimethyl-hendecanoyl-CoA | peroxisome | 4.2.1.17 | ECI2 and HADHA and ECI1 and EHHADH | 11060359
HMR_3514 | 3(R)-hydroxy-(2S,6R,10)-trimethyl-hendecanoyl-CoA + NAD+ → 3-oxo-(2S,6R,10R)-trimethyl-hendecanoyl-CoA + H+ + NADH | peroxisome | 1.1.1.35, 1.1.1.211 | ACAA1 and HSD17B4 and EHHADH | 11060359
HMR_3515 | 3-oxo-(2S,6R,10R)-trimethyl-hendecanoyl-CoA + CoA → 4(R),8-dimethyl-nonanoyl-CoA + propanoyl-CoA | peroxisome | 2.3.1.154 | (ENSPCIG00000032867 or ENSPCIG00000033330) and ACAA1 | 11060359
HMR_3493 | (2R)-pristanoyl-CoA + AMP + PPi ⇌ ATP + CoA + pristanic acid | peroxisome | 6.2.1.- | SLC27A2 | 11356164, 10198260

Subsystem: Beta oxidation of phytanic acid (peroxisomal)